Regulon: LOC107432548 targets
Species: Ziziphus jujuba
Database: PlantRegMap
Product: transcription factor TCP4
Method: promoter motif matches that lie in conserved elements or pass the FunTFBS conservation filter

Targets with a functional binding site (FunTFBS) (53):
LOC107412173, LOC107420332, LOC107428570, LOC107422199, LOC107435689, LOC107426659, LOC107435497, LOC107425079, LOC107431362, LOC107424538, LOC107423162, LOC107418172, LOC107415929, LOC107432355, LOC107404146, LOC107423181, LOC107431836, LOC107435869, LOC107416005, LOC107421144, LOC107432035, LOC107419047, LOC107410435, LOC107430571, LOC107435543,
LOC107407469, LOC107423040, LOC107429605, LOC107424945, LOC107429592, LOC107417309, LOC107414715, LOC107416559, TRNAM-CAU, LOC107424545, LOC107412194, LOC107424911, LOC107430801, LOC107421367, LOC107431004, LOC107421189, LOC107428103, LOC107413833, LOC107431502, LOC107425651, LOC107431025, LOC107411753, LOC107434904, LOC107428581, LOC107423126,
LOC107426327, LOC107423293, LOC107410626

Targets with a motif in a conserved element (219):
LOC107421435 LOC107434348 LOC107435591 LOC107418030 LOC107407099 LOC107420606 LOC107403845 LOC107405453 LOC107421028 LOC107424067 LOC107404516 LOC107407364 LOC107422361 LOC107426075 LOC107421126 LOC107406955 LOC107416581 LOC107404609 LOC107426796 LOC107406579 LOC107431777 LOC107432429 LOC107434236 LOC107404723 LOC107433071
LOC107420441 LOC107414546 LOC107404748 LOC107411913 LOC107430764 LOC107410627 LOC107423790 LOC107419703 LOC107426740 LOC107415302 LOC107428827 LOC107415829 LOC107431523 LOC107415036 LOC107418632 LOC107425001 LOC107435627 LOC107416121 LOC107426777 LOC107426617 LOC107420551 LOC107432603 LOC107411493 LOC107423141 LOC107411840
LOC107433249 LOC107426292 LOC107423460 LOC107412774 LOC107418840 LOC107416293 LOC107403625 LOC107420199 LOC107433895 LOC107406980 LOC107403741 LOC107423841 LOC107432938 LOC107433792 LOC107405894 LOC107434828 LOC107422988 LOC107424887 LOC107414739 LOC107413844 LOC107429284 LOC107404648 LOC107418459 LOC107424630 LOC107423713
LOC107416885 LOC107432796 LOC107404667 LOC107418252 LOC107415222 LOC107427570 LOC107406488 LOC107424161 LOC107407057 LOC107420097 LOC107424101 LOC107432017 LOC107429080 LOC107418104 LOC107427794 LOC107410388 LOC107411088 LOC107430006 LOC107412697 LOC107406208 LOC107412551 LOC107411544 LOC107428853 LOC107407723 TRNAD-GUC
LOC107422049 LOC107426390 LOC107425396 LOC107430695 LOC107428384 LOC107420026 LOC107434954 LOC107414598 LOC107421804 LOC107428319 LOC107413377 LOC107426702 LOC107428498 LOC107430836 LOC107422027 LOC107435861 LOC107425143 LOC107416366 LOC107418263 LOC107406409 LOC107420483 LOC107425063 LOC107426118 LOC107405396 LOC107424785
LOC107428741 LOC107412709 LOC107421469 LOC107434239 LOC107431676 LOC107422035 LOC107419981 LOC107410533 LOC107412520 LOC107403721 LOC107404304 LOC107406224 LOC107424208 LOC107433636 LOC107415239 LOC107414700 LOC107414575 LOC107429936 LOC107434965 LOC107418349 LOC107407667 LOC107433661 LOC107433121 LOC107421007 LOC107425211
LOC107417971 LOC107404538 LOC107433600 LOC107414995 LOC107418709 LOC107403527 LOC107422238 LOC107416863 LOC107423515 LOC107410452 LOC107418278 LOC107427331 LOC107413065 LOC107416063 LOC107407359 LOC107410565 LOC107403364 LOC107427848 LOC107430753 LOC107434906 LOC107418723 LOC107416822 LOC107406811 LOC107412876 LOC107432866
LOC107423806 LOC107419084 LOC107415692 LOC107431597 LOC107418608 LOC107434645 LOC107429436 LOC107418277 LOC107417079 LOC107424575 LOC107405213 LOC107404958 LOC107433577 LOC107426589 LOC107428893 LOC107413497 LOC107417366 LOC107415195 LOC107410954 LOC107424923 LOC107410911 LOC107420003 LOC107406513 LOC107405180 LOC107422816
LOC107432067 LOC107435072 LOC107433799 LOC107422792 LOC107413113 LOC107403983 LOC107421417 LOC107425752 LOC107424930 LOC107424088 LOC107407617 LOC107411512 LOC107435985 LOC107416813 LOC107415321 LOC107420488 LOC107403437 LOC107428478 LOC107417728
